LPS core biosynthesis in Wenyingzhuangia marina

Class: Bacterial outer membrane biogenesis. Proteins placed by automatic annotation (unreviewed entries).

Member: lipid IVA 3-deoxy-D-manno-octulosonic acid transferase (EC 2.4.99.12). Genes: SAMN05444281_0596 (A0A1M5SYE1)
  lipid IVA (E. coli) + CMP-3-deoxy-beta-D-manno-octulosonate = alpha-Kdo-(2->6)-lipid IVA (E. coli) + CMP + H(+) [RHEA:28066]
